# Valine, leucine and isoleucine degradation - Polaribacter litorisediminis
KEGG pathway plit00280
Organism: Polaribacter litorisediminis (Prokaryotes > Bacteria > Bacteroidota > Polaribacter)
Projected from a reference pathway through KEGG orthologs, so not all of it need apply to this organism.
Class: Metabolism > Amino acid metabolism

## Leucine degradation, leucine => acetoacetate + acetyl-CoA (module M00036, partly present)
Step 1: L-Leucine <=> 4-Methyl-2-oxopentanoate. L-Leucine + 2-Oxoglutarate <=> 4-Methyl-2-oxopentanoate + L-Glutamate (R01090, EC 2.6.1.42). Catalysed by branched-chain amino acid aminotransferase: K8354_04700, K8354_12275.
Step 2: 4-Methyl-2-oxopentanoate + Enzyme N6-(lipoyl)lysine => [Dihydrolipoyllysine-residue (2-methylpropanoyl)transferase] S-(3-methylbutanoyl)dihydrolipoyllysine. 4-Methyl-2-oxopentanoate + Thiamin diphosphate <=> 3-Methyl-1-hydroxybutyl-ThPP + CO2 (R07601, EC 1.2.4.4). Catalysed by 2-oxoisovalerate dehydrogenase E1 component: K8354_05910. Then: 3-Methyl-1-hydroxybutyl-ThPP + Enzyme N6-(lipoyl)lysine <=> [Dihydrolipoyllysine-residue (2-methylpropanoyl)transferase] S-(3-methylbutanoyl)dihydrolipoyllysine + Thiamin diphosphate (R07602, EC 1.2.4.4). Catalysed by 2-oxoisovalerate dehydrogenase E1 component: K8354_05910.
Step 3: [Dihydrolipoyllysine-residue (2-methylpropanoyl)transferase] S-(3-methylbutanoyl)dihydrolipoyllysine => 3-Methylbutanoyl-CoA + Enzyme N6-(dihydrolipoyl)lysine. Reaction R04097. No gene is listed for this step.
Step 4: Enzyme N6-(dihydrolipoyl)lysine => Enzyme N6-(lipoyl)lysine. Enzyme N6-(dihydrolipoyl)lysine + NAD+ <=> Enzyme N6-(lipoyl)lysine + NADH + H+ (R07618, EC 1.8.1.4). Catalysed by dihydrolipoyl dehydrogenase: lpdA (K8354_10355), lpdA (K8354_13760).
Step 5: From the product of step 3: 3-Methylbutanoyl-CoA => 3-Methylcrotonyl-CoA. 3-Methylbutanoyl-CoA + FAD <=> 3-Methylcrotonyl-CoA + FADH2 (R04095, EC 1.3.8.7). Catalysed by acyl-CoA dehydrogenase: K8354_13440.
Step 6: 3-Methylcrotonyl-CoA => 3-Methylglutaconyl-CoA. ATP + 3-Methylcrotonyl-CoA + HCO3- <=> ADP + Orthophosphate + 3-Methylglutaconyl-CoA (R04138, EC 6.4.1.4). Catalysed by 3-methylcrotonyl-CoA carboxylase beta subunit: K8354_07645.
Step 7: 3-Methylglutaconyl-CoA <=> (S)-3-Hydroxy-3-methylglutaryl-CoA. Reaction R02085. No gene is listed for this step.
Step 8: (S)-3-Hydroxy-3-methylglutaryl-CoA => Acetoacetate. (S)-3-Hydroxy-3-methylglutaryl-CoA <=> Acetyl-CoA + Acetoacetate (R01360, EC 4.1.3.4). Catalysed by hydroxymethylglutaryl-CoA lyase: K8354_06515.

## Propanoyl-CoA metabolism, propanoyl-CoA => succinyl-CoA (module M00741, partly present)
Step 1: Propanoyl-CoA => (S)-Methylmalonyl-CoA. ATP + Propanoyl-CoA + HCO3- <=> ADP + Orthophosphate + (S)-Methylmalonyl-CoA (R01859, EC 6.4.1.3). Catalysed by propionyl-CoA carboxylase beta subunit: K8354_04040.
Step 2: (S)-Methylmalonyl-CoA <=> (R)-Methylmalonyl-CoA. (R)-Methylmalonyl-CoA <=> (S)-Methylmalonyl-CoA (R02765, EC 5.1.99.1). Catalysed by methylmalonyl-CoA/ethylmalonyl-CoA epimerase: mce (K8354_14940).
Step 3: (R)-Methylmalonyl-CoA <=> Succinyl-CoA (R00833, EC 5.4.99.2). Catalysed by methylmalonyl-CoA mutase: K8354_09420, scpA (K8354_09425).

## Further reactions
- 3-Methyl-2-oxobutanoic acid + Thiamin diphosphate => 2-Methyl-1-hydroxypropyl-ThPP. 3-Methyl-2-oxobutanoic acid + Thiamin diphosphate <=> 2-Methyl-1-hydroxypropyl-ThPP + CO2 (R07599, EC 1.2.4.4). Catalysed by 2-oxoisovalerate dehydrogenase E1 component: K8354_05910.
- 2-Methyl-1-hydroxypropyl-ThPP + Enzyme N6-(lipoyl)lysine <=> [Dihydrolipoyllysine-residue (2-methylpropanoyl)transferase] S-(2-methylpropanoyl)dihydrolipoyllysine + Thiamin diphosphate (R07600, EC 1.2.4.4). Catalysed by 2-oxoisovalerate dehydrogenase E1 component: K8354_05910.
- (S)-3-Methyl-2-oxopentanoic acid + Thiamin diphosphate => 2-Methyl-1-hydroxybutyl-ThPP. (S)-3-Methyl-2-oxopentanoic acid + Thiamin diphosphate <=> 2-Methyl-1-hydroxybutyl-ThPP + CO2 (R07603, EC 1.2.4.4). Catalysed by 2-oxoisovalerate dehydrogenase E1 component: K8354_05910.
- Enzyme N6-(lipoyl)lysine + 2-Methyl-1-hydroxybutyl-ThPP => [Dihydrolipoyllysine-residue (2-methylpropanoyl)transferase] S-(2-methylbutanoyl)dihydrolipoyllysine + Thiamin diphosphate. 2-Methyl-1-hydroxybutyl-ThPP + Enzyme N6-(lipoyl)lysine <=> [Dihydrolipoyllysine-residue (2-methylpropanoyl)transferase] S-(2-methylbutanoyl)dihydrolipoyllysine + Thiamin diphosphate (R07604, EC 1.2.4.4). Catalysed by 2-oxoisovalerate dehydrogenase E1 component: K8354_05910.
- (S)-2-Methylbutanoyl-CoA => 2-Methylbut-2-enoyl-CoA. (S)-2-Methylbutanoyl-CoA + Acceptor <=> 2-Methylbut-2-enoyl-CoA + Reduced acceptor (R03172, EC 1.3.8.7). Catalysed by acyl-CoA dehydrogenase: K8354_13440.
- 2-Methylacetoacetyl-CoA => Propanoyl-CoA + Acetyl-CoA. Propanoyl-CoA + Acetyl-CoA <=> CoA + 2-Methylacetoacetyl-CoA (R00927, EC 2.3.1.16). Catalysed by acetyl-CoA acyltransferase: K8354_10185.
- Acetyl-CoA <=> Acetoacetyl-CoA. 2 Acetyl-CoA <=> CoA + Acetoacetyl-CoA (R00238, EC 2.3.1.16, 2.3.1.9). Catalysed by acetyl-CoA C-acetyltransferase: K8354_02165; acetyl-CoA acyltransferase: K8354_10185.
- 2-Methylpropanoyl-CoA => 2-Methylprop-2-enoyl-CoA. 2-Methylpropanoyl-CoA + Acceptor <=> 2-Methylprop-2-enoyl-CoA + Reduced acceptor (R02661, EC 1.3.8.7). Catalysed by acyl-CoA dehydrogenase: K8354_13440.
- Acetoacetate <=> Acetoacetyl-CoA. Succinyl-CoA + Acetoacetate <=> Succinate + Acetoacetyl-CoA (R00410, EC 2.8.3.5). Catalysed by 3-oxoacid CoA-transferase subunit A: K8354_14185; 3-oxoacid CoA-transferase subunit B: K8354_14175.
- L-Valine <=> 3-Methyl-2-oxobutanoic acid. L-Valine + 2-Oxoglutarate <=> 3-Methyl-2-oxobutanoic acid + L-Glutamate (R01214, EC 2.6.1.42). Catalysed by branched-chain amino acid aminotransferase: K8354_04700, K8354_12275.
- L-Isoleucine <=> (S)-3-Methyl-2-oxopentanoic acid. L-Isoleucine + 2-Oxoglutarate <=> (S)-3-Methyl-2-oxopentanoic acid + L-Glutamate (R02199, EC 2.6.1.42). Catalysed by branched-chain amino acid aminotransferase: K8354_04700, K8354_12275.
